L-homocysteine biosynthesis in Mitsuokella multacida DSM 20544

Class: Amino-acid biosynthesis. Proteins placed by automatic annotation (unreviewed entries).

Sub-pathway: L-homocysteine from S-adenosyl-L-homocysteine
Step 1 of 1: adenosylhomocysteinase (EC 3.13.2.1). Genes: ahcY (MITSMUL_03847, C9KKZ6)
  S-adenosyl-L-homocysteine + H2O = L-homocysteine + adenosine [RHEA:21708]
